A KEGG organism pathway
Organism: Cherax quadricarinatus (Australian red claw crayfish) (Eukaryotes > Animals > other Arthropods > Crustaceans)
The steps and any description are KEGG's general ones. This genome's genes are matched to them by orthology.

## Reactions
* Thiamin monophosphate => Thiamine. Thiamin monophosphate + H2O <=> Thiamine + Orthophosphate (R02135, EC 3.1.3.1, 3.1.3.2). Catalysed by alkaline phosphatase: 128687049, 128690788, 128699397, 128699399, 128700373, 128700517, 128702003, 128703955, 138855501; low molecular weight phosphotyrosine protein phosphatase: 128684562.
* Thiamine => Thiamin diphosphate. ATP + Thiamine <=> AMP + Thiamin diphosphate (R00619, EC 2.7.6.2). Catalysed by thiamine pyrophosphokinase: 128686259.
* Thiamin diphosphate => Thiamin monophosphate. Thiamin diphosphate + H2O <=> Thiamin monophosphate + Orthophosphate (R00615, EC 3.6.1.15). Catalysed by nucleoside-triphosphatase: 128687238.
* Thiamin diphosphate => Thiamin triphosphate. Thiamin diphosphate + ADP <=> Thiamin triphosphate + AMP (R11319, EC 2.7.4.3). Catalysed by adenylate kinase: Ak2 (128690104), Ak1 (128702340).
* [Enzyme]-cysteine + L-Cysteine => [Enzyme]-S-sulfanylcysteine. [Enzyme]-cysteine + L-Cysteine <=> [Enzyme]-S-sulfanylcysteine + L-Alanine (R07460, EC 2.8.1.7). Catalysed by cysteine desulfurase: 128701130.

The pathway described above: Thiamine metabolism - Cherax quadricarinatus (Australian red claw crayfish)
KEGG pathway cqd00730
Class: Metabolism > Metabolism of cofactors and vitamins
